Pathway: Pyruvate metabolism - Nocardia mangyaensis
KEGG pathway nsl00620
Organism: Nocardia mangyaensis (Prokaryotes > Bacteria > Actinomycetota > Nocardia)
Projected from a reference pathway through KEGG orthologs, so not all of it need apply to this organism.
Class: Metabolism > Carbohydrate metabolism

## Pyruvate oxidation, pyruvate => acetyl-CoA (module M00307, complete in this genome)
1) Pyruvate + Thiamin diphosphate => 2-(alpha-Hydroxyethyl)thiamine diphosphate. Pyruvate + Thiamin diphosphate <=> 2-(alpha-Hydroxyethyl)thiamine diphosphate + CO2 (R00014, EC 1.2.4.1). Catalysed by pyruvate dehydrogenase E1 component subunit alpha: BOX37_20075; pyruvate dehydrogenase E1 component subunit beta: BOX37_20070; pyruvate dehydrogenase E1 component: BOX37_07830.
2) 2-(alpha-Hydroxyethyl)thiamine diphosphate + Enzyme N6-(lipoyl)lysine <=> [Dihydrolipoyllysine-residue acetyltransferase] S-acetyldihydrolipoyllysine + Thiamin diphosphate (R03270, EC 1.2.4.1). Catalysed by pyruvate dehydrogenase E1 component subunit alpha: BOX37_20075; pyruvate dehydrogenase E1 component subunit beta: BOX37_20070; pyruvate dehydrogenase E1 component: BOX37_07830.
3) [Dihydrolipoyllysine-residue acetyltransferase] S-acetyldihydrolipoyllysine <=> Acetyl-CoA + Enzyme N6-(dihydrolipoyl)lysine. Acetyl-CoA + Enzyme N6-(dihydrolipoyl)lysine <=> CoA + [Dihydrolipoyllysine-residue acetyltransferase] S-acetyldihydrolipoyllysine (R02569, EC 2.3.1.12). Catalysed by pyruvate dehydrogenase E2 component (dihydrolipoyllysine-residue acetyltransferase): BOX37_08660, BOX37_20065.
  Alternative to steps 1-3: Pyruvate => Acetyl-CoA. Pyruvate + CoA + NAD+ <=> Acetyl-CoA + CO2 + NADH + H+ (R00209, EC 1.2.1.104). Catalysed by pyruvate dehydrogenase E1 component subunit alpha: BOX37_20075; pyruvate dehydrogenase E1 component subunit beta: BOX37_20070; pyruvate dehydrogenase E1 component: BOX37_07830; dihydrolipoyl dehydrogenase: BOX37_20080, BOX37_30195; pyruvate dehydrogenase E2 component (dihydrolipoyllysine-residue acetyltransferase): BOX37_08660, BOX37_20065.
4) Enzyme N6-(dihydrolipoyl)lysine <=> Enzyme N6-(lipoyl)lysine. Enzyme N6-(dihydrolipoyl)lysine + NAD+ <=> Enzyme N6-(lipoyl)lysine + NADH + H+ (R07618, EC 1.8.1.4). Catalysed by dihydrolipoyl dehydrogenase: BOX37_20080, BOX37_30195.

## Phosphate acetyltransferase-acetate kinase pathway, acetyl-CoA => acetate (module M00579, complete in this genome)
1) Acetyl-CoA <=> Acetyl phosphate. Acetyl-CoA + Orthophosphate <=> CoA + Acetyl phosphate (R00230, EC 2.3.1.8). Catalysed by phosphate acetyltransferase: BOX37_30585.
2) Acetyl phosphate <=> Acetate. ATP + Acetate <=> ADP + Acetyl phosphate (R00315, EC 2.7.2.1). Catalysed by acetate kinase: BOX37_30580.

## Further reactions
  Phosphoenolpyruvate => Oxaloacetate. Orthophosphate + Oxaloacetate <=> H2O + Phosphoenolpyruvate + CO2 (R00345, EC 4.1.1.31). Catalysed by phosphoenolpyruvate carboxylase: BOX37_09960.
  Pyruvate <=> Phosphoenolpyruvate. ATP + Pyruvate + H2O <=> AMP + Phosphoenolpyruvate + Orthophosphate (R00199, EC 2.7.9.2). Catalysed by pyruvate, water dikinase: BOX37_14005.
  Phosphoenolpyruvate => Pyruvate. ATP + Pyruvate <=> ADP + Phosphoenolpyruvate (R00200, EC 2.7.1.40). Catalysed by pyruvate kinase: BOX37_09620.
  Acetyl phosphate => Acetate. Acetyl phosphate + H2O <=> Acetate + Orthophosphate (R00317, EC 3.6.1.7). Catalysed by acylphosphatase: BOX37_21730.
  Acetate <=> Acetyl adenylate. ATP + Acetate <=> Diphosphate + Acetyl adenylate (R00316, EC 6.2.1.1). Catalysed by acetyl-CoA synthetase: BOX37_01590, BOX37_09230, BOX37_14205, BOX37_21615.
  Acetyl adenylate <=> Acetyl-CoA. Acetyl adenylate + CoA <=> AMP + Acetyl-CoA (R00236, EC 6.2.1.1). Catalysed by acetyl-CoA synthetase: BOX37_01590, BOX37_09230, BOX37_14205, BOX37_21615.
  Acetyl-CoA => Acetoacetyl-CoA. 2 Acetyl-CoA <=> CoA + Acetoacetyl-CoA (R00238, EC 2.3.1.9). Catalysed by acetyl-CoA C-acetyltransferase: BOX37_01265, BOX37_02345, BOX37_12915, BOX37_15485, BOX37_17555, BOX37_17575, BOX37_18325, BOX37_18365, BOX37_25230, BOX37_26030, BOX37_31375, BOX37_32075.
  Acetyl-CoA => (S)-Malate. (S)-Malate + CoA <=> Acetyl-CoA + H2O + Glyoxylate (R00472, EC 2.3.3.9). Catalysed by malate synthase: BOX37_17115.
  (S)-Malate <=> Pyruvate. (S)-Malate + NAD+ <=> Pyruvate + CO2 + NADH + H+ (R00214, EC 1.1.1.38). Catalysed by malate dehydrogenase (oxaloacetate-decarboxylating): BOX37_25130.
  Pyruvate => Oxaloacetate. ATP + Pyruvate + HCO3- <=> ADP + Orthophosphate + Oxaloacetate (R00344, EC 6.4.1.1). Catalysed by pyruvate carboxylase: BOX37_21805.
  Acetyl-CoA => Malonyl-CoA. ATP + Acetyl-CoA + HCO3- <=> ADP + Orthophosphate + Malonyl-CoA (R00742, EC 6.4.1.2). Catalysed by acetyl-CoA/propionyl-CoA/long-chain acyl-CoA carboxylase, biotin carboxylase, biotin carboxyl carrier protein: BOX37_04845; acetyl-CoA/propionyl-CoA carboxylase carboxyl transferase subunit: BOX37_07855.
  Acetyl-CoA => alpha-Isopropylmalate. alpha-Isopropylmalate + CoA <=> Acetyl-CoA + 3-Methyl-2-oxobutanoic acid + H2O (R01213, EC 2.3.3.13). Catalysed by 2-isopropylmalate synthase: BOX37_01380.
  Phosphoenolpyruvate => Pyruvate. Nucleoside triphosphate + Pyruvate <=> NDP + Phosphoenolpyruvate (R02320, EC 2.7.1.40). Catalysed by pyruvate kinase: BOX37_09620.
  Oxaloacetate <=> Phosphoenolpyruvate. GTP + Oxaloacetate <=> GDP + Phosphoenolpyruvate + CO2 (R00431, EC 4.1.1.32). Catalysed by phosphoenolpyruvate carboxykinase (GTP): BOX37_06145, BOX37_31485.
  Oxaloacetate <=> Phosphoenolpyruvate. ITP + Oxaloacetate <=> IDP + Phosphoenolpyruvate + CO2 (R00726, EC 4.1.1.32). Catalysed by phosphoenolpyruvate carboxykinase (GTP): BOX37_06145, BOX37_31485.
  (S)-Malate <=> Fumarate. (S)-Malate <=> Fumarate + H2O (R01082, EC 4.2.1.2). Catalysed by fumarate hydratase, class I: BOX37_11285; fumarate hydratase, class II: aspA (BOX37_25785).
  (S)-Malate <=> Oxaloacetate. (S)-Malate + FAD <=> Oxaloacetate + FADH2 (R01257, EC 1.1.5.4). Catalysed by malate dehydrogenase (quinone): BOX37_12015, BOX37_21230.
  (S)-Lactate => Acetate. (S)-Lactate + Oxygen <=> Acetate + CO2 + H2O (R00319, EC 1.13.12.4). Catalysed by lactate 2-monooxygenase: BOX37_23865.
  Ethanol <=> Acetaldehyde. Ethanol + NADP+ <=> Acetaldehyde + NADPH + H+ (R00746, EC 1.1.1.2). Catalysed by alcohol dehydrogenase (NADP+): BOX37_29940.
  Acetaldehyde <=> Acetyl-CoA. Acetaldehyde + CoA + NAD+ <=> Acetyl-CoA + NADH + H+ (R00228, EC 1.2.1.10). Catalysed by acetaldehyde dehydrogenase: BOX37_02150, BOX37_11730.
  Acetaldehyde <=> Acetate. Acetaldehyde + NAD+ + H2O <=> Acetate + NADH + H+ (R00710, EC 1.2.1.3). Catalysed by aldehyde dehydrogenase (NAD+): BOX37_18225, BOX37_21990, BOX37_31475.
  Acetaldehyde <=> Acetate. Acetaldehyde + NADP+ + H2O <=> Acetate + NADPH + H+ (R00711, EC 1.2.1.-). Catalysed by aldehyde dehydrogenase: BOX37_12310, BOX37_25900.
  Ethanol <=> Acetaldehyde. Ethanol + NAD+ <=> Acetaldehyde + NADH + H+ (R00754, EC 1.1.1.1). Catalysed by S-(hydroxymethyl)glutathione dehydrogenase / alcohol dehydrogenase: BOX37_07575; alcohol dehydrogenase, propanol-preferring: BOX37_13970, BOX37_16160, BOX37_24075.

## Modules complete in this genome
  Phosphate acetyltransferase-acetate kinase pathway, acetyl-CoA => acetate (M00579)
  Pyruvate oxidation, pyruvate => acetyl-CoA (M00307)
